Organism: Mus musculus (translated from human by orthology)
Evidence: text mining, prediction, high-throughput screens or automatic expansion of pathway diagrams; not curated as such by hand

Text-mined or predicted regulation:
- Transcription factors without a cited paper, each regulates transcription of [this gene product]: Fos, Foxa1 [PAZAR, DoRothEA confidence D]

Target: Tmprss12
Identifier: Q3V0Q7
Protein name: Transmembrane protease serine 12